[NiFe] hydrogenase maturation in Legionella jordanis

Class: Protein modification. Proteins placed by automatic annotation (unreviewed entries).

Member. Genes: hypF (Ljor_0023, A0A0W0VGM5)
  C-terminal L-cysteinyl-[HypE protein] + carbamoyl phosphate + ATP + H2O = C-terminal S-carboxamide-L-cysteinyl-[HypE protein] + AMP + phosphate + diphosphate + H(+) [RHEA:55636]
